# Citrate cycle (TCA cycle) - Bacillus mobilis
KEGG pathway bmob00020
Organism: Bacillus mobilis (Prokaryotes > Bacteria > Bacilli > Bacillus)
Genes are placed on KEGG's reference pathway by orthology. The organism may not use every step.
Class: Metabolism > Carbohydrate metabolism

The citrate cycle (TCA cycle, Krebs cycle) is an important aerobic pathway for the final steps of the oxidation of carbohydrates and fatty acids. The cycle starts with acetyl-CoA, the activated form of acetate, derived from glycolysis and pyruvate oxidation for carbohydrates and from beta oxidation of fatty acids. The two-carbon acetyl group in acetyl-CoA is transferred to the four-carbon compound of oxaloacetate to form the six-carbon compound of citrate. In a series of reactions two carbons in citrate are oxidized to CO2 and the reaction pathway supplies NADH for use in the oxidative phosphorylation and other metabolic processes. The pathway also supplies important precursor metabolites including 2-oxoglutarate. At the end of the cycle the remaining four-carbon part is transformed back to oxaloacetate. According to the genome sequence data, many organisms seem to lack genes for the full cycle, but contain genes for specific segments.

Citrate cycle (TCA cycle, Krebs cycle) (module M00009, complete in this genome):
Step 1: Acetyl-CoA + Oxaloacetate <=> Citrate. Citrate + CoA <=> Acetyl-CoA + H2O + Oxaloacetate (R00351, EC 2.3.3.1, 2.3.3.5). Catalysed by citrate synthase: MLA2C4_12110; 2-methylcitrate synthase: MLA2C4_23865.
Step 2: Citrate <=> Isocitrate. Citrate <=> cis-Aconitate + H2O (R01325, EC 4.2.1.3). Catalysed by aconitate hydratase A / 2-methylisocitrate dehydratase: acnA (MLA2C4_18805). Then: Isocitrate <=> cis-Aconitate + H2O (R01900, EC 4.2.1.3). Catalysed by aconitate hydratase A / 2-methylisocitrate dehydratase: acnA. Alternatively: Citrate <=> Isocitrate (R01324, EC 4.2.1.3). Catalysed by aconitate hydratase A / 2-methylisocitrate dehydratase: acnA.
Step 3: Isocitrate => 2-Oxoglutarate. Isocitrate + NADP+ <=> Oxalosuccinate + NADPH + H+ (R01899, EC 1.1.1.42). Catalysed by isocitrate dehydrogenase: MLA2C4_23860. Then: Oxalosuccinate <=> 2-Oxoglutarate + CO2 (R00268, EC 1.1.1.42). Catalysed by isocitrate dehydrogenase: MLA2C4_23860. Alternatively: Isocitrate + NADP+ <=> 2-Oxoglutarate + CO2 + NADPH + H+ (R00267, EC 1.1.1.42). Catalysed by isocitrate dehydrogenase: MLA2C4_23860.
Step 4: 2-Oxoglutarate + Enzyme N6-(lipoyl)lysine => [Dihydrolipoyllysine-residue succinyltransferase] S-succinyldihydrolipoyllysine. 2-Oxoglutarate + Thiamin diphosphate <=> 3-Carboxy-1-hydroxypropyl-ThPP + CO2 (R00621, EC 1.2.4.2). Catalysed by 2-oxoglutarate dehydrogenase E1 component: MLA2C4_06595. Then: 3-Carboxy-1-hydroxypropyl-ThPP + Enzyme N6-(lipoyl)lysine <=> [Dihydrolipoyllysine-residue succinyltransferase] S-succinyldihydrolipoyllysine + Thiamin diphosphate (R03316, EC 1.2.4.2). Catalysed by 2-oxoglutarate dehydrogenase E1 component: MLA2C4_06595. Alternatively: 2-Oxoglutarate + Enzyme N6-(lipoyl)lysine <=> [Dihydrolipoyllysine-residue succinyltransferase] S-succinyldihydrolipoyllysine + CO2 (R01700, EC 1.2.4.2). Catalysed by 2-oxoglutarate dehydrogenase E1 component: MLA2C4_06595.
Step 5: [Dihydrolipoyllysine-residue succinyltransferase] S-succinyldihydrolipoyllysine <=> Succinyl-CoA + Enzyme N6-(dihydrolipoyl)lysine. Succinyl-CoA + Enzyme N6-(dihydrolipoyl)lysine <=> CoA + [Dihydrolipoyllysine-residue succinyltransferase] S-succinyldihydrolipoyllysine (R02570, EC 2.3.1.61). Catalysed by 2-oxoglutarate dehydrogenase E2 component (dihydrolipoamide succinyltransferase): MLA2C4_06590.
Step 6: Enzyme N6-(dihydrolipoyl)lysine <=> Enzyme N6-(lipoyl)lysine. Enzyme N6-(dihydrolipoyl)lysine + NAD+ <=> Enzyme N6-(lipoyl)lysine + NADH + H+ (R07618, EC 1.8.1.4). Catalysed by dihydrolipoyl dehydrogenase: lpdA (MLA2C4_14685), lpdA (MLA2C4_20745), lpdA (MLA2C4_21770).
- Alternative to steps 4-5: 2-Oxoglutarate <=> Succinyl-CoA. 2 Reduced ferredoxin + Succinyl-CoA + CO2 + 2 H+ <=> 2 Oxidized ferredoxin + 2-Oxoglutarate + CoA (R01197, EC 1.2.7.11, 1.2.7.3). Catalysed by 2-oxoglutarate/2-oxoacid ferredoxin oxidoreductase subunit alpha: MLA2C4_19735; 2-oxoglutarate/2-oxoacid ferredoxin oxidoreductase subunit beta: MLA2C4_19730.
Step 7: Succinyl-CoA <=> Succinate. ATP + Succinate + CoA <=> ADP + Orthophosphate + Succinyl-CoA (R00405, EC 6.2.1.5). Catalysed by succinyl-CoA synthetase alpha subunit: MLA2C4_20045; succinyl-CoA synthetase beta subunit: MLA2C4_20050. Alternatively: Succinyl-CoA + Acetate <=> Acetyl-CoA + Succinate (R10343, EC 2.8.3.18). Catalysed by succinyl-CoA:acetate CoA-transferase: MLA2C4_09515.
Step 8: Succinate <=> Fumarate. Quinone + Succinate <=> Hydroquinone + Fumarate (R02164, EC 1.3.5.1). Catalysed by succinate dehydrogenase flavoprotein subunit: MLA2C4_23485; succinate dehydrogenase iron-sulfur subunit: MLA2C4_23480; succinate dehydrogenase cytochrome b subunit: MLA2C4_23490.
Step 9: Fumarate <=> (S)-Malate. (S)-Malate <=> Fumarate + H2O (R01082, EC 4.2.1.2). Catalysed by fumarate hydratase, class I: MLA2C4_02530; fumarate hydratase, class II: fumC (MLA2C4_08975).
Step 10: (S)-Malate => Oxaloacetate. (S)-Malate + NAD+ <=> Oxaloacetate + NADH + H+ (R00342, EC 1.1.1.37). Catalysed by malate dehydrogenase: mdh (MLA2C4_23855). Alternatively: (S)-Malate + Quinone <=> Oxaloacetate + Hydroquinone (R00361, EC 1.1.5.4). Catalysed by malate dehydrogenase (quinone): MLA2C4_15650.

Pyruvate oxidation, pyruvate => acetyl-CoA (module M00307, complete in this genome):
Step 1: Pyruvate + Thiamin diphosphate => 2-(alpha-Hydroxyethyl)thiamine diphosphate. Pyruvate + Thiamin diphosphate <=> 2-(alpha-Hydroxyethyl)thiamine diphosphate + CO2 (R00014, EC 1.2.4.1). Catalysed by pyruvate dehydrogenase E1 component subunit alpha: MLA2C4_20760; pyruvate dehydrogenase E1 component subunit beta: MLA2C4_20755.
Step 2: 2-(alpha-Hydroxyethyl)thiamine diphosphate + Enzyme N6-(lipoyl)lysine <=> [Dihydrolipoyllysine-residue acetyltransferase] S-acetyldihydrolipoyllysine + Thiamin diphosphate (R03270, EC 1.2.4.1). Catalysed by pyruvate dehydrogenase E1 component subunit alpha: MLA2C4_20760; pyruvate dehydrogenase E1 component subunit beta: MLA2C4_20755.
Step 3: [Dihydrolipoyllysine-residue acetyltransferase] S-acetyldihydrolipoyllysine <=> Acetyl-CoA + Enzyme N6-(dihydrolipoyl)lysine. Acetyl-CoA + Enzyme N6-(dihydrolipoyl)lysine <=> CoA + [Dihydrolipoyllysine-residue acetyltransferase] S-acetyldihydrolipoyllysine (R02569, EC 2.3.1.12). Catalysed by pyruvate dehydrogenase E2 component (dihydrolipoyllysine-residue acetyltransferase): MLA2C4_14690, MLA2C4_20750.
- Alternative to steps 1-3: Pyruvate => Acetyl-CoA. Pyruvate + CoA + NAD+ <=> Acetyl-CoA + CO2 + NADH + H+ (R00209, EC 1.2.1.104). Catalysed by pyruvate dehydrogenase E1 component subunit alpha: MLA2C4_20760; pyruvate dehydrogenase E1 component subunit beta: MLA2C4_20755; dihydrolipoyl dehydrogenase: lpdA; pyruvate dehydrogenase E2 component (dihydrolipoyllysine-residue acetyltransferase): MLA2C4_14690, MLA2C4_20750. Alternatively: 2 Reduced ferredoxin + Acetyl-CoA + CO2 + 2 H+ <=> 2 Oxidized ferredoxin + Pyruvate + CoA (R01196, EC 1.2.7.11). Catalysed by 2-oxoglutarate/2-oxoacid ferredoxin oxidoreductase subunit alpha: MLA2C4_19735; 2-oxoglutarate/2-oxoacid ferredoxin oxidoreductase subunit beta: MLA2C4_19730.
Step 4: Enzyme N6-(dihydrolipoyl)lysine <=> Enzyme N6-(lipoyl)lysine. Reaction R07618 (lpdA), as in step 6 of module M00009.

Further reactions:
- Oxaloacetate => Phosphoenolpyruvate. ATP + Oxaloacetate <=> ADP + Phosphoenolpyruvate + CO2 (R00341, EC 4.1.1.49). Catalysed by phosphoenolpyruvate carboxykinase (ATP): pckA (MLA2C4_24815).
- Pyruvate => Oxaloacetate. ATP + Pyruvate + HCO3- <=> ADP + Orthophosphate + Oxaloacetate (R00344, EC 6.4.1.1). Catalysed by pyruvate carboxylase: pyc (MLA2C4_20615).

Compounds on the reference map, across all species:
Pyruvate; Acetyl-CoA; 2-Oxoglutarate; Oxaloacetate; Succinate; Thiamin diphosphate; Phosphoenolpyruvate; Succinyl-CoA; Fumarate; (S)-Malate; Citrate; Isocitrate; cis-Aconitate; 2-(alpha-Hydroxyethyl)thiamine diphosphate; Oxalosuccinate; 3-Carboxy-1-hydroxypropyl-ThPP; Enzyme N6-(lipoyl)lysine; Enzyme N6-(dihydrolipoyl)lysine; [Dihydrolipoyllysine-residue succinyltransferase] S-succinyldihydrolipoyllysine; [Dihydrolipoyllysine-residue acetyltransferase] S-acetyldihydrolipoyllysine

Modules complete in this genome:
- Citrate cycle, first carbon oxidation, oxaloacetate => 2-oxoglutarate (M00010)
- Citrate cycle, second carbon oxidation, 2-oxoglutarate => oxaloacetate (M00011)
- Gluconeogenesis, oxaloacetate => fructose-6P (M00003)
- Citrate cycle (TCA cycle, Krebs cycle) (M00009)
- Pyruvate oxidation, pyruvate => acetyl-CoA (M00307)
- Methylcitrate cycle (M00982)

Related pathways:
- Glycolysis / Gluconeogenesis; Ascorbate and aldarate metabolism; Fatty acid biosynthesis; Fatty acid degradation; Oxidative phosphorylation; Arginine biosynthesis; Alanine, aspartate and glutamate metabolism; Valine, leucine and isoleucine degradation; Tyrosine metabolism; D-Amino acid metabolism; Glyoxylate and dicarboxylate metabolism
